Organism: Auxenochlorella protothecoides. Proteins placed by automatic annotation (unreviewed entries).

Member: glycine hydroxymethyltransferase (EC 2.1.2.1). Genes: F751_1892 (A0A087SH09), F751_4739 (A0A087SKJ2), F751_5333 (A0A087SRR6)
  (6R)-5,10-methylene-5,6,7,8-tetrahydrofolate + glycine + H2O = (6S)-5,6,7,8-tetrahydrofolate + L-serine [RHEA:15481]
Other members. Genes: F751_0672 (A0A087SQI2)

Pathway: tetrahydrofolate interconversion (one-carbon metabolism) in Auxenochlorella protothecoides.
